EMBL GEMs Methylomicrobium alcaliphilum 20Z: Transport, Inner Membrane
Organism: Methylomicrobium alcaliphilum 20Z
82 reactions and 25 genes.
The model file names no subsystems; reactions are grouped by the subsystem or pathway that their identifiers have in BiGG, VMH, KEGG or MetaCyc, so a group may be only a fragment of its pathway.

reaction | equation | compartment | EC | gene rule | PMID
1,2 diacylglycerol transport via flipping (periplasm to cytoplasm, n-C14:1) | 1,2-Diacyl-sn-glycerol (ditetradec-7-enoyl, n-C14:1) [periplasm] → 1,2-Diacyl-sn-glycerol (ditetradec-7-enoyl, n-C14:1) [cytosol] | several | - | - | -
2-Acyl-sn-glycero-3-phosphoethanolamine (n-C12:0) transporter via facilitated diffusion (periplasm) | 2-Acyl-sn-glycero-3-phosphoethanolamine (n-C12:0) [periplasm] → 2-Acyl-sn-glycero-3-phosphoethanolamine (n-C12:0) [cytosol] | several | - | - | -
2-Acyl-sn-glycero-3-phosphoethanolamine (n-C14:0) transporter via facilitated diffusion (periplasm) | 2-Acyl-sn-glycero-3-phosphoethanolamine (n-C14:0) [periplasm] → 2-Acyl-sn-glycero-3-phosphoethanolamine (n-C14:0) [cytosol] | several | - | - | -
2-Acyl-sn-glycero-3-phosphoethanolamine (n-C14:1) transporter via facilitated diffusion (periplasm) | 2-Acyl-sn-glycero-3-phosphoethanolamine (n-C14:1) [periplasm] → 2-Acyl-sn-glycero-3-phosphoethanolamine (n-C14:1) [cytosol] | several | - | - | -
2-Acyl-sn-glycero-3-phosphoethanolamine (n-C16:1) transporter via facilitated diffusion (periplasm) | 2-Acyl-sn-glycero-3-phosphoethanolamine (n-C16:1) [periplasm] → 2-Acyl-sn-glycero-3-phosphoethanolamine (n-C16:1) [cytosol] | several | - | - | -
2-Acyl-sn-glycero-3-phosphoethanolamine (n-C18:1) transporter via facilitated diffusion (periplasm) | 2-Acyl-sn-glycero-3-phosphoethanolamine (n-C18:1) [periplasm] → 2-Acyl-sn-glycero-3-phosphoethanolamine (n-C18:1) [cytosol] | several | - | - | -
2-Acyl-sn-glycero-3-phosphoglycerol (n-C12:0) transporter via facilitated diffusion (periplasm) | 2-Acyl-sn-glycero-3-phosphoglycerol (n-C12:0) [periplasm] → 2-Acyl-sn-glycero-3-phosphoglycerol (n-C12:0) [cytosol] | several | - | - | -
2-Acyl-sn-glycero-3-phosphoglycerol (n-C14:0) transporter via facilitated diffusion (periplasm) | 2-Acyl-sn-glycero-3-phosphoglycerol (n-C14:0) [periplasm] → 2-Acyl-sn-glycero-3-phosphoglycerol (n-C14:0) [cytosol] | several | - | - | -
2-Acyl-sn-glycero-3-phosphoglycerol (n-C14:1) transporter via facilitated diffusion (periplasm) | 2-Acyl-sn-glycero-3-phosphoglycerol (n-C14:1) [periplasm] → 2-Acyl-sn-glycero-3-phosphoglycerol (n-C14:1) [cytosol] | several | - | - | -
2-Acyl-sn-glycero-3-phosphoglycerol (n-C16:0) transporter via facilitated diffusion (periplasm) | 2-Acyl-sn-glycero-3-phosphoglycerol (n-C16:0) [periplasm] → 2-Acyl-sn-glycero-3-phosphoglycerol (n-C16:0) [cytosol] | several | - | - | -
2-Acyl-sn-glycero-3-phosphoglycerol (n-C16:1) transporter via facilitated diffusion (periplasm) | 2-Acyl-sn-glycero-3-phosphoglycerol (n-C16:1) [periplasm] → 2-Acyl-sn-glycero-3-phosphoglycerol (n-C16:1) [cytosol] | several | - | - | -
2-Acyl-sn-glycero-3-phosphoglycerol (n-C18:0) transporter via facilitated diffusion (periplasm) | 2-Acyl-sn-glycero-3-phosphoglycerol (n-C18:0) [periplasm] → 2-Acyl-sn-glycero-3-phosphoglycerol (n-C18:0) [cytosol] | several | - | - | -
2-Acyl-sn-glycero-3-phosphoglycerol (n-C18:1) transporter via facilitated diffusion (periplasm) | 2-Acyl-sn-glycero-3-phosphoglycerol (n-C18:1) [periplasm] → 2-Acyl-sn-glycero-3-phosphoglycerol (n-C18:1) [cytosol] | several | - | - | -
D-alanyl-D-alanine (DalaDala) transport via ABC system (periplasm) | ATP [cytosol] + H2O [cytosol] + D-Alanyl-D-alanine [periplasm] → ADP [cytosol] + D-Alanyl-D-alanine [cytosol] + H+ [cytosol] + Phosphate [cytosol] | several | - | - | -
Arginine/agmatine antiport (periplasm) | Agmatine [cytosol] + L-Arginine [periplasm] ⇌ L-Arginine [cytosol] + Agmatine [periplasm] | several | - | - | -
L-aspartate transport in via proton symport (periplasm) | L-Aspartate [periplasm] + H+ [periplasm] → L-Aspartate [cytosol] + H+ [cytosol] | several | - | WP_014148112.1 | -
Calcium transport via ABC system (periplasm) | ATP [cytosol] + H2O [cytosol] + Calcium [periplasm] → ADP [cytosol] + Calcium [cytosol] + H+ [cytosol] + Phosphate [cytosol] | several | 3.6.3.8 | WP_014148880.1 | -
L-Cysteinylglycine (Cys-Gly) transport via ABC system (periplasm) | ATP [cytosol] + H2O [cytosol] + Cys-Gly [periplasm] → ADP [cytosol] + Cys-Gly [cytosol] + H+ [cytosol] + Phosphate [cytosol] | several | - | - | -
CO2 transporter via diffusion (periplasm) | CO2 [periplasm] ⇌ CO2 [cytosol] | several | - | none (spontaneous) | -
Chromate transport via ABC system (periplasm) | ATP [cytosol] + H2O [cytosol] + Chromate [periplasm] → ADP [cytosol] + H+ [cytosol] + Phosphate [cytosol] + Chromate [cytosol] | several | - | WP_014146760.1 and WP_014146762.1 and WP_014146763.1 and WP_046060926.1 | -
D-alanine transport in via proton symport (periplasm) | D-Alanine [periplasm] + H+ [periplasm] → D-Alanine [cytosol] + H+ [cytosol] | several | - | - | -
Ethanesulfonate transport via ABC system (periplasm) | ATP [cytosol] + H2O [cytosol] + Ethanesulfonate [periplasm] → ADP [cytosol] + Ethanesulfonate [cytosol] + H+ [cytosol] + Phosphate [cytosol] | several | - | WP_014147044.1 and WP_046060975.1 and WP_048481324.1 | -
Ethanol reversible transport via diffusion (periplasm) | Ethanol [periplasm] ⇌ Ethanol [cytosol] | several | - | none (spontaneous) | -
Fatty-acid--CoA ligase (isobutanoate transport via vectoral Co-A coupling) | ATP [cytosol] + Coenzyme A [cytosol] + H+ [periplasm] + Isobutyrate [periplasm] → AMP [cytosol] + H+ [cytosol] + Diphosphate [cytosol] + Isobutyryl-CoA [cytosol] | several | - | WP_046061583.1 | -
Fatty-acid--CoA ligase (butanoate transport via vectoral Co-A coupling) | ATP [cytosol] + Coenzyme A [cytosol] + Butyrate (n-C4:0) [periplasm] + H+ [periplasm] → AMP [cytosol] + Butanoyl-CoA [cytosol] + H+ [cytosol] + Diphosphate [cytosol] | several | - | WP_046061583.1 | -
Fatty-acid--CoA ligase (isovalerate transport via vectoral Co-A coupling) | ATP [cytosol] + Coenzyme A [cytosol] + H+ [periplasm] + 3-Methylbutanoic acid [periplasm] → AMP [cytosol] + H+ [cytosol] + Diphosphate [cytosol] + Isovaleryl-CoA [cytosol] | several | - | WP_046061583.1 | -
Iron (II) transport via ABC system (GTP) (periplasm) | GTP [cytosol] + H2O [cytosol] + Fe2+ [periplasm] → Fe2+ [cytosol] + GDP [cytosol] + H+ [cytosol] + Phosphate [cytosol] | several | - | WP_014147072.1 | -
Iron (III) transport via ABC system (GTP) (periplasm) | GTP [cytosol] + H2O [cytosol] + Fe3+ [periplasm] → Fe3+ [cytosol] + GDP [cytosol] + H+ [cytosol] + Phosphate [cytosol] | several | - | WP_014147072.1 | -
Enterochelin transport2 via ABC system periplasm | ATP [cytosol] + Enterochelin [cytosol] + H2O [cytosol] → ADP [cytosol] + H+ [cytosol] + Phosphate [cytosol] + Enterochelin [periplasm] | several | - | WP_014146735.1 | -
Formate transport via diffusion (cytoplasm to periplasm) | Formate [cytosol] → Formate [periplasm] | several | - | - | -
Sn-glycerol-3-phosphoglycerol transport via ABC system (periplasm) | ATP [cytosol] + H2O [cytosol] + Glycerophosphoglycerol [periplasm] → ADP [cytosol] + Glycerophosphoglycerol [cytosol] + H+ [cytosol] + Phosphate [cytosol] | several | - | - | -
D-gluconate transport via proton symport, reversible (periplasm) | D-Gluconate [periplasm] + H+ [periplasm] ⇌ D-Gluconate [cytosol] + H+ [cytosol] | several | - | - | -
D-glucuronate transport via proton symport, reversible (periplasm) | D-Glucuronate [periplasm] + H+ [periplasm] ⇌ D-Glucuronate [cytosol] + H+ [cytosol] | several | - | - | -
L-glutamate transport via proton symport, reversible (periplasm) | L-Glutamate [periplasm] + H+ [periplasm] ⇌ L-Glutamate [cytosol] + H+ [cytosol] | several | - | WP_014148112.1 | -
Sn-Glycerol 3-phosphate transport via ABC system (periplasm) | ATP [cytosol] + H2O [cytosol] + Glycerol 3-phosphate [periplasm] → ADP [cytosol] + Glycerol 3-phosphate [cytosol] + H+ [cytosol] + Phosphate [cytosol] | several | 3.6.3.20 | - | -
Glycerol transport via channel (periplasm) | Glycerol [cytosol] ⇌ Glycerol [periplasm] | several | - | none (spontaneous) | -
Glutathione export via ABC system (cytoplasm to periplasm) | ATP [cytosol] + Reduced glutathione [cytosol] + H2O [cytosol] → ADP [cytosol] + H+ [cytosol] + Phosphate [cytosol] + Reduced glutathione [periplasm] | several | - | WP_014149070.1 | -
Guanine transport via diffusion (periplasm) | Guanine [periplasm] ⇌ Guanine [cytosol] | several | - | - | -
Bicarbonate transport (Na/HCO3 cotransport periplasme) | Sodium [periplasm] + Bicarbonate [periplasm] → Bicarbonate [cytosol] + Sodium [cytosol] | several | - | WP_014147643.1 | -
H2O transport via diffusion (periplasm) | H2O [periplasm] ⇌ H2O [cytosol] | several | - | none (spontaneous) | -
Indole transport via proton symport, irreversible (periplasm) | H+ [cytosol] + Indole [cytosol] → H+ [periplasm] + Indole [periplasm] | several | - | WP_014148621.1 or (WP_014148621.1 and WP_014148622.1) or (WP_014148621.1 and WP_014148622.1 and WP_046061122.1) | -
Na+/myo-inositol symporter (periplasm) | Myo-Inositol [periplasm] + Sodium [periplasm] → Myo-Inositol [cytosol] + Sodium [cytosol] | several | - | WP_014148681.1 | -
KDO(2)-lipid IV A transport via ABC system (periplasm) | ATP [cytosol] + H2O [cytosol] + KDO(2)-lipid IV(A) [cytosol] → ADP [cytosol] + H+ [cytosol] + Phosphate [cytosol] + KDO(2)-lipid IV(A) [periplasm] | several | - | WP_014146676.1 or WP_014149070.1 or WP_046061686.1 | -
Methanol reversible transport via diffusion (periplasm) | Methanol [periplasm] ⇌ Methanol [cytosol] | several | - | none (spontaneous) | -
Methanesulfonate transport via ABC system (periplasm) | ATP [cytosol] + H2O [cytosol] + Methanesulfonate [periplasm] → ADP [cytosol] + H+ [cytosol] + Methanesulfonate [cytosol] + Phosphate [cytosol] | several | - | WP_014147044.1 and WP_046060975.1 and WP_048481324.1 | -
Phosphatidate transport via ABC system (n-C12:0, periplasm) | ATP [cytosol] + H2O [cytosol] + 1,2-didodecanoyl-sn-glycerol 3-phosphate [cytosol] → ADP [cytosol] + H+ [cytosol] + Phosphate [cytosol] + 1,2-didodecanoyl-sn-glycerol 3-phosphate [periplasm] | several | - | WP_014146676.1 or WP_014149070.1 or WP_046061686.1 | -
Phosphatidate transport via ABC system (n-C14:0, periplasm) | ATP [cytosol] + H2O [cytosol] + 1,2-ditetradecanoyl-sn-glycerol 3-phosphate [cytosol] → ADP [cytosol] + H+ [cytosol] + Phosphate [cytosol] + 1,2-ditetradecanoyl-sn-glycerol 3-phosphate [periplasm] | several | - | WP_014146676.1 or WP_014149070.1 or WP_046061686.1 | -
Phosphatidate transport via ABC system (n-C14:1, periplasm) | ATP [cytosol] + H2O [cytosol] + 1,2-ditetradec-7-enoyl-sn-glycerol 3-phosphate [cytosol] → ADP [cytosol] + H+ [cytosol] + Phosphate [cytosol] + 1,2-ditetradec-7-enoyl-sn-glycerol 3-phosphate [periplasm] | several | - | WP_014146676.1 or WP_014149070.1 or WP_046061686.1 | -
Phosphatidate transport via ABC system (n-C16:0, periplasm) | ATP [cytosol] + H2O [cytosol] + 1,2-dihexadecanoyl-sn-glycerol 3-phosphate [cytosol] → ADP [cytosol] + H+ [cytosol] + Phosphate [cytosol] + 1,2-dihexadecanoyl-sn-glycerol 3-phosphate [periplasm] | several | - | WP_014146676.1 or WP_014149070.1 or WP_046061686.1 | -
Phosphatidate transport via ABC system (n-C16:1, periplasm) | ATP [cytosol] + H2O [cytosol] + 1,2-dihexadec-9-enoyl-sn-glycerol 3-phosphate [cytosol] → ADP [cytosol] + H+ [cytosol] + Phosphate [cytosol] + 1,2-dihexadec-9-enoyl-sn-glycerol 3-phosphate [periplasm] | several | - | WP_014146676.1 or WP_014149070.1 or WP_046061686.1 | -
Phosphatidate transport via ABC system (n-C18:0, periplasm) | ATP [cytosol] + H2O [cytosol] + 1,2-dioctadecanoyl-sn-glycerol 3-phosphate [cytosol] → ADP [cytosol] + H+ [cytosol] + Phosphate [cytosol] + 1,2-dioctadecanoyl-sn-glycerol 3-phosphate [periplasm] | several | - | WP_014146676.1 or WP_014149070.1 or WP_046061686.1 | -
Phosphatidate transport via ABC system (n-C18:1, periplasm) | ATP [cytosol] + H2O [cytosol] + 1,2-dioctadec-11-enoyl-sn-glycerol 3-phosphate [cytosol] → ADP [cytosol] + H+ [cytosol] + Phosphate [cytosol] + 1,2-dioctadec-11-enoyl-sn-glycerol 3-phosphate [periplasm] | several | - | WP_014146676.1 or WP_014149070.1 or WP_046061686.1 | -
Phosphatidylethanolamine transport via ABC system (n-C12:0, periplasm) | ATP [cytosol] + H2O [cytosol] + Phosphatidylethanolamine (didodecanoyl, n-C12:0) [cytosol] → ADP [cytosol] + H+ [cytosol] + Phosphate [cytosol] + Phosphatidylethanolamine (didodecanoyl, n-C12:0) [periplasm] | several | - | WP_014146632.1 or WP_014146676.1 or WP_014149070.1 or WP_046061686.1 | -
Phosphatidylethanolamine transport via ABC system (n-C14:0, periplasm) | ATP [cytosol] + H2O [cytosol] + Phosphatidylethanolamine (ditetradecanoyl, n-C14:0) [cytosol] → ADP [cytosol] + H+ [cytosol] + Phosphate [cytosol] + Phosphatidylethanolamine (ditetradecanoyl, n-C14:0) [periplasm] | several | - | WP_014146676.1 or WP_014149070.1 or WP_046061686.1 | -
Phosphatidylethanolamine transport via ABC system (n-C14:1, periplasm) | ATP [cytosol] + H2O [cytosol] + Phosphatidylethanolamine (ditetradec-7-enoyl, n-C14:1) [cytosol] → ADP [cytosol] + H+ [cytosol] + Phosphate [cytosol] + Phosphatidylethanolamine (ditetradec-7-enoyl, n-C14:1) [periplasm] | several | - | WP_014146676.1 or WP_014149070.1 or WP_046061686.1 | -
Phosphatidylethanolamine transport via ABC system (n-C16:0, periplasm) | ATP [cytosol] + H2O [cytosol] + Phosphatidylethanolamine (dihexadecanoyl, n-C16:0) [cytosol] → ADP [cytosol] + H+ [cytosol] + Phosphate [cytosol] + Phosphatidylethanolamine (dihexadecanoyl, n-C16:0) [periplasm] | several | - | WP_014146632.1 or WP_014146676.1 or WP_014149070.1 or WP_046061686.1 | -
Phosphatidylethanolamine transport via ABC system (n-C16:1, periplasm) | ATP [cytosol] + H2O [cytosol] + Phosphatidylethanolamine (dihexadec-9enoyl, n-C16:1) [cytosol] → ADP [cytosol] + H+ [cytosol] + Phosphate [cytosol] + Phosphatidylethanolamine (dihexadec-9enoyl, n-C16:1) [periplasm] | several | - | WP_014146632.1 or WP_014146676.1 or WP_014149070.1 or WP_046061686.1 | -
Phosphatidylethanolamine transport via ABC system (n-C18:0, periplasm) | ATP [cytosol] + H2O [cytosol] + Phosphatidylethanolamine (dioctadecanoyl, n-C18:0) [cytosol] → ADP [cytosol] + H+ [cytosol] + Phosphate [cytosol] + Phosphatidylethanolamine (dioctadecanoyl, n-C18:0) [periplasm] | several | - | WP_014146632.1 or WP_014146676.1 or WP_014149070.1 or WP_046061686.1 | -
Phosphatidylethanolamine transport via ABC system (n-C18:1, periplasm) | ATP [cytosol] + H2O [cytosol] + Phosphatidylethanolamine (dioctadec-11-enoyl, n-C18:1) [cytosol] → ADP [cytosol] + H+ [cytosol] + Phosphate [cytosol] + Phosphatidylethanolamine (dioctadec-11-enoyl, n-C18:1) [periplasm] | several | - | WP_014146632.1 or WP_014146676.1 or WP_014149070.1 or WP_046061686.1 | -
Phosphatidylglycerol transport via ABC system (n-C12:0, periplasm) | ATP [cytosol] + H2O [cytosol] + Phosphatidylglycerol (didodecanoyl, n-C12:0) [cytosol] → ADP [cytosol] + H+ [cytosol] + Phosphate [cytosol] + Phosphatidylglycerol (didodecanoyl, n-C12:0) [periplasm] | several | - | WP_014146676.1 or WP_014149070.1 or WP_046061686.1 | -
Phosphatidylglycerol transport via ABC system (n-C14:0, periplasm) | ATP [cytosol] + H2O [cytosol] + Phosphatidylglycerol (ditetradecanoyl, n-C14:0) [cytosol] → ADP [cytosol] + H+ [cytosol] + Phosphate [cytosol] + Phosphatidylglycerol (ditetradecanoyl, n-C14:0) [periplasm] | several | - | WP_014146676.1 or WP_014149070.1 or WP_046061686.1 | -
Phosphatidylglycerol transport via ABC system (n-C14:1, periplasm) | ATP [cytosol] + H2O [cytosol] + Phosphatidylglycerol (ditetradec-7-enoyl, n-C14:1) [cytosol] → ADP [cytosol] + H+ [cytosol] + Phosphate [cytosol] + Phosphatidylglycerol (ditetradec-7-enoyl, n-C14:1) [periplasm] | several | - | WP_014146676.1 or WP_014149070.1 or WP_046061686.1 | -
Phosphatidylglycerol transport via ABC system (n-C16:0, periplasm) | ATP [cytosol] + H2O [cytosol] + Phosphatidylglycerol (dihexadecanoyl, n-C16:0) [cytosol] → ADP [cytosol] + H+ [cytosol] + Phosphate [cytosol] + Phosphatidylglycerol (dihexadecanoyl, n-C16:0) [periplasm] | several | - | WP_014146676.1 or WP_014149070.1 or WP_046061686.1 | -
Phosphatidylglycerol transport via ABC system (n-C16:1, periplasm) | ATP [cytosol] + H2O [cytosol] + Phosphatidylglycerol (dihexadec-9-enoyl, n-C16:1) [cytosol] → ADP [cytosol] + H+ [cytosol] + Phosphate [cytosol] + Phosphatidylglycerol (dihexadec-9-enoyl, n-C16:1) [periplasm] | several | - | WP_014146676.1 or WP_014149070.1 or WP_046061686.1 | -
Phosphatidylglycerol transport via ABC system (n-C18:0, periplasm) | ATP [cytosol] + H2O [cytosol] + Phosphatidylglycerol (dioctadecanoyl, n-C18:0) [cytosol] → ADP [cytosol] + H+ [cytosol] + Phosphate [cytosol] + Phosphatidylglycerol (dioctadecanoyl, n-C18:0) [periplasm] | several | - | WP_014146676.1 or WP_014149070.1 or WP_046061686.1 | -
Phosphatidylglycerol transport via ABC system (n-C18:1, periplasm) | ATP [cytosol] + H2O [cytosol] + Phosphatidylglycerol (dioctadec-11-enoyl, n-C18:1) [cytosol] → ADP [cytosol] + H+ [cytosol] + Phosphate [cytosol] + Phosphatidylglycerol (dioctadec-11-enoyl, n-C18:1) [periplasm] | several | - | WP_014146676.1 or WP_014149070.1 or WP_046061686.1 | -
Phosphatidylglycerophosphate transport via ABC system (n-C12:0, periplasm) | ATP [cytosol] + H2O [cytosol] + Phosphatidylglycerophosphate (didodecanoyl, n-C12:0) [cytosol] → ADP [cytosol] + H+ [cytosol] + Phosphate [cytosol] + Phosphatidylglycerophosphate (didodecanoyl, n-C12:0) [periplasm] | several | - | WP_014146632.1 or WP_014146676.1 or WP_014149070.1 or WP_046061686.1 | -
Phosphatidylglycerophosphate transport via ABC system (n-C14:0, periplasm) | ATP [cytosol] + H2O [cytosol] + Phosphatidylglycerophosphate (ditetradecanoyl, n-C14:0) [cytosol] → ADP [cytosol] + H+ [cytosol] + Phosphate [cytosol] + Phosphatidylglycerophosphate (ditetradecanoyl, n-C14:0) [periplasm] | several | - | WP_014146676.1 or WP_014149070.1 or WP_046061686.1 | -
Phosphatidylglycerophosphate transport via ABC system (n-C14:1, periplasm) | ATP [cytosol] + H2O [cytosol] + Phosphatidylglycerophosphate (ditetradec-7-enoyl, n-C14:1) [cytosol] → ADP [cytosol] + H+ [cytosol] + Phosphate [cytosol] + Phosphatidylglycerophosphate (ditetradec-7-enoyl, n-C14:1) [periplasm] | several | - | WP_014146676.1 or WP_014149070.1 or WP_046061686.1 | -
Phosphatidylglycerophosphate transport via ABC system (n-C16:0, periplasm) | ATP [cytosol] + H2O [cytosol] + Phosphatidylglycerophosphate (dihexadecanoyl, n-C16:0) [cytosol] → ADP [cytosol] + H+ [cytosol] + Phosphate [cytosol] + Phosphatidylglycerophosphate (dihexadecanoyl, n-C16:0) [periplasm] | several | - | WP_014146632.1 or WP_014146676.1 or WP_014149070.1 or WP_046061686.1 | -
Phosphatidylglycerophosphate transport via ABC system (n-C16:1, periplasm) | ATP [cytosol] + H2O [cytosol] + Phosphatidylglycerophosphate (dihexadec-9-enoyl, n-C16:1) [cytosol] → ADP [cytosol] + H+ [cytosol] + Phosphate [cytosol] + Phosphatidylglycerophosphate (dihexadec-9-enoyl, n-C16:1) [periplasm] | several | - | WP_014146632.1 or WP_014146676.1 or WP_014149070.1 or WP_046061686.1 | -
Phosphatidylglycerophosphate transport via ABC system (n-C18:0, periplasm) | ATP [cytosol] + H2O [cytosol] + Phosphatidylglycerophosphate (dioctadecanoyl, n-C18:0) [cytosol] → ADP [cytosol] + H+ [cytosol] + Phosphate [cytosol] + Phosphatidylglycerophosphate (dioctadecanoyl, n-C18:0) [periplasm] | several | - | WP_014146632.1 or WP_014146676.1 or WP_014149070.1 or WP_046061686.1 | -
Phosphatidylglycerophosphate transport via ABC system (n-C18:1, periplasm) | ATP [cytosol] + H2O [cytosol] + Phosphatidylglycerophosphate (dioctadec-11-enoyl, n-C18:1) [cytosol] → ADP [cytosol] + H+ [cytosol] + Phosphate [cytosol] + Phosphatidylglycerophosphate (dioctadec-11-enoyl, n-C18:1) [periplasm] | several | - | WP_014146632.1 or WP_014146676.1 or WP_014149070.1 or WP_046061686.1 | -
Inorganic diphosphatase (one proton translocation) (periplasm) | H2O [cytosol] + Diphosphate [cytosol] → 2 Phosphate [cytosol] + H+ [periplasm] | several | 3.6.1.1 | WP_014146723.1 | -
3-phenylpropionate transport via proton symport, reversible (periplasm) | H+ [periplasm] + Phenylpropanoate [periplasm] ⇌ H+ [cytosol] + Phenylpropanoate [cytosol] | several | - | WP_014148035.1 | -
L-Prolinylglycine (Pro-Gly) transport via ABC system (periplasm) | ATP [cytosol] + H2O [cytosol] + L-Prolinylglycine [periplasm] → ADP [cytosol] + H+ [cytosol] + Phosphate [cytosol] + L-Prolinylglycine [cytosol] | several | - | - | -
Salmochelin S4 transport via ABC system periplasm | ATP [cytosol] + H2O [cytosol] + Salmochelin-S4 [cytosol] → ADP [cytosol] + H+ [cytosol] + Phosphate [cytosol] + Salmochelin-S4 [periplasm] | several | - | WP_014146735.1 | -
Sulfite transport via ABC system (periplasm) | ATP [cytosol] + H2O [cytosol] + Sulfite [periplasm] → ADP [cytosol] + H+ [cytosol] + Phosphate [cytosol] + Sulfite [cytosol] | several | - | WP_014146760.1 and WP_014146762.1 and WP_014146763.1 and WP_046060926.1 | -
L-cysteine uptake via ABC system (periplasm) | ATP [cytosol] + H2O [cytosol] + L-Cysteine [periplasm] → ADP [cytosol] + L-Cysteine [cytosol] + H+ [cytosol] + Phosphate [cytosol] | several | 3.6.3.21 | - | -
L-cysteine export via facilitated transport | L-Cysteine [cytosol] → L-Cysteine [periplasm] | several | - | WP_014146890.1 | -
D-arabinose transport via proton symport (periplasm) | H+ [periplasm] + D Arabinose [periplasm] → H+ [cytosol] + D Arabinose [cytosol] | several | - | WP_014147177.1 | -
D-arabinose transport via proton antiport (periplasm) | H+ [periplasm] + D Arabinose [cytosol] → H+ [cytosol] + D Arabinose [periplasm] | several | - | - | -

Genes: WP_014148112.1, WP_014148880.1, WP_014146760.1, WP_014146762.1, WP_014146763.1, WP_046060926.1, WP_014146890.1, WP_014147177.1, WP_014147044.1, WP_046060975.1, WP_048481324.1, WP_046061583.1, WP_014147072.1, WP_014146735.1, WP_014149070.1, WP_014147643.1, WP_014148621.1, WP_014148622.1, WP_046061122.1, WP_014148681.1, WP_014146676.1, WP_046061686.1, WP_014146632.1, WP_014146723.1, WP_014148035.1